# Cell cycle - Pogona vitticeps (central bearded dragon)
KEGG pathway pvt04110
Organism: Pogona vitticeps (central bearded dragon) (Eukaryotes > Animals > Reptiles > Squamata)
Genes are placed on KEGG's reference pathway by orthology. The organism may not use every step.
Class: Cellular Processes > Cell growth and death

[Interactions and regulation (reference wiring, genes placed by orthology)]
- GSK3B inhibits CCND1/CCND3/110078878 [CCND3] by phosphorylation.
- The complex of RBL1 + E2F5/E2F4 + TFDP1/TFDP2 represses expression of MYC.
- MYC inhibits ZBTB17.
- ZBTB17 induces expression of 110077364 [CDKN2B]/110077365 [CDKN2B].
- 110077364 [CDKN2B]/110077365 [CDKN2B] inhibits the complex of CDK4/CDK6 + CCND1/CCND3/110078878 [CCND3].
- The complex of CDK4/CDK6 + CCND1/CCND3/110078878 [CCND3] inhibits RBL1/RBL2 and RB1 by phosphorylation.
- RBL1/RBL2 dissociates from the complex of TFDP1/TFDP2 + E2F5/E2F4.
- RB1 dissociates from the complex of TFDP1/TFDP2 + E2F1/E2F2/E2F3.
- The complex of TFDP1/TFDP2 + E2F1/E2F2/E2F3 induces expression of CCNE1/CCNE2.
- The complex of SMAD4/110088492 [SMAD4] + SMAD2 induces expression of 110077364 [CDKN2B]/110077365 [CDKN2B] and CDKN1A/110075002 [CDKN1A].
- The complex of SMAD4/110088492 [SMAD4] + SMAD2 represses expression of MYC.
- CDKN1A/110075002 [CDKN1A] inhibits the complex of CDK4/CDK6 + CCND1/CCND3/110078878 [CCND3], the complex of CDK2 + CCNE1/CCNE2 and the complex of CDK2 + CCNA2/CCNA1.
- The complex of CDK2 + CCNE1/CCNE2 inhibits CDKN1B/CDKN1C and RB1 by phosphorylation.
- CDKN1B/CDKN1C binds the complex of CDK4/CDK6 + CCND1/CCND3/110078878 [CCND3].
- CDKN1B/CDKN1C inhibits the complex of CDK2 + CCNA2/CCNA1.
- The complex of CDK2 + CCNA2/CCNA1 inhibits CDC6, RB1, E2F1/E2F2/E2F3 and FZR1 by phosphorylation.
- TGFB1 group (TGFB1, TGFB2, TGFB3, 110083352 [TGFB2]) indirectly activates SMAD2.
- The complex of SKP1/CUL1/RBX1 + SKP2 inhibits CDKN1B/CDKN1C and CDKN1A/110075002 [CDKN1A] by ubiquitination.
- MDM2 inhibits RB1 and TP53.
- TP53 induces expression of CDKN1A/110075002 [CDKN1A], GADD45B/GADD45A/GADD45G and SFN.
- GADD45B/GADD45A/GADD45G activates PCNA.
- GADD45B/GADD45A/GADD45G inhibits CCNB1/CCNB2/CCNB3.
- PCNA inhibits the complex of CDK4/CDK6 + CCND1/CCND3/110078878 [CCND3].
- SFN inhibits CCNB1/CCNB2/CCNB3.
- EP300/CREBBP activates TP53.
- PRKDC activates TP53 by phosphorylation.
- ATM/ATR activates TP53 and CHEK1/CHEK2 by phosphorylation.
- CHEK1/CHEK2 activates TP53 by phosphorylation.
- CHEK1/CHEK2 inhibits CDC25A and CDC25B/CDC25C by phosphorylation.
- CDC25A activates CDK4/CDK6, CDK2 and CDK1 by dephosphorylation.
- CDC25B/CDC25C activates CDK1 by dephosphorylation.
- TTK activates MAD1L1 by phosphorylation.
- MAD1L1 activates MAD2L1/MAD2L2.
- CDKN2C inhibits the complex of CDK4/CDK6 + CCND1/CCND3/110078878 [CCND3].
- CDKN2D inhibits the complex of CDK4/CDK6 + CCND1/CCND3/110078878 [CCND3].
- BUB1 binds BUB3.
- YWHAZ group (YWHAZ, YWHAB, YWHAQ, YWHAE, YWHAH, YWHAG) binds CDC25B/CDC25C.
- The complex of MAD2L1/MAD2L2 + BUB3 inhibits ANAPC1 group (ANAPC1, ANAPC2, CDC27, ANAPC4, ANAPC5, CDC16, ANAPC7, CDC23, ANAPC10, ANAPC11, CDC26, ANAPC13, ANAPC15, ANAPC16).
- The complex of CDC20 + ANAPC1 group inhibits PTTG1 by ubiquitination.
- The complex of CDC20 + ANAPC1 group indirectly activates the complex of FZR1 + ANAPC1 group.
- PTTG1 inhibits ESPL1.
- ESPL1 inhibits the complex of SMC3 + STAG1/STAG2/110080686 [STAG1_2] + RAD21L1/RAD21 + SMC1B/SMC1A.
- The complex of FZR1 + ANAPC1 group inhibits PLK1 by ubiquitination.
- PLK1 activates CDC25B/CDC25C by phosphorylation.
- PLK1 inhibits PKMYT1 by phosphorylation.
- PKMYT1 inhibits CDK1 by phosphorylation.
- The complex of CDK7 + CCNH activates CDK1 and CDK2 by phosphorylation.
- The complex of CDK1 + CCNA2/CCNA1 phosphorylates RB1.
- The complex of CDK1 + CCNB1/CCNB2/CCNB3 activates PLK1 by phosphorylation.
- The complex of SKP1/CUL1/RBX1 + SKP2 inhibits the complex of CDK2 + CCNE1/CCNE2 by ubiquitination.
- ABL1 binds RB1.
- HDAC1/HDAC2 binds RB1.
- WEE1/WEE2 inhibits CDK1 by phosphorylation.
- The complex of FBXO5 + ANAPC1 group inhibits FZR1.
- CDC14A/CDC14B activates the complex of FZR1 + ANAPC1 group by dephosphorylation.
- TP53 represses expression of CDKN1A/110075002 [CDKN1A].
- CDKN1A/110075002 [CDKN1A] indirectly inhibits FBXO5.

[Genes]
- CDK1 (110090865): cyclin-dependent kinase 1 [K02087; EC 2.7.11.22, 2.7.11.23]
- CDK4 (110074435): cyclin-dependent kinase 4 [K02089; EC 2.7.11.22]
- CDK6 (110074720): cyclin-dependent kinase 6 [K02091; EC 2.7.11.22]
- BUB1 (110087025): mitotic checkpoint serine/threonine-protein kinase BUB1 [K02178; EC 2.7.11.1]
- BUB3 (110087228): mitotic checkpoint protein BUB3 isoform X1 [K02180]
- CDK7 (110073953): cyclin-dependent kinase 7 [K02202; EC 2.7.11.22, 2.7.11.23]
- CDK2 (110073535): cyclin-dependent kinase 2 isoform X1 [K02206; EC 2.7.11.22]
- MCM5 (110075942): DNA replication licensing factor MCM5 [K02209; EC 5.6.2.3]
- MCM7 (110086248): DNA replication licensing factor MCM7 [K02210; EC 5.6.2.3]
- MCM4 (110077636): DNA replication licensing factor MCM4 [K02212; EC 5.6.2.3]
- CDC6 (110085578): cell division control protein 6 homolog [K02213]
- CDC7 (110086311): cell division cycle 7-related protein kinase isoform X1 [K02214; EC 2.7.11.1]
- CHEK1 (110070287): serine/threonine-protein kinase Chk1 [K02216; EC 2.7.11.1]
- ESPL1 (110070448): separin isoform X1 [K02365; EC 3.4.22.49]
- MAD2L1 (110072864): mitotic spindle assembly checkpoint protein MAD2A [K02537]
- MCM2 (110081421): DNA replication licensing factor MCM2 [K02540; EC 5.6.2.3]
- MCM3 (110077513): DNA replication licensing factor MCM3 [K02541; EC 5.6.2.3]
- MCM6 (110071880): DNA replication licensing factor MCM6 [K02542; EC 5.6.2.3]
- ORC1 (110076163): origin recognition complex subunit 1 [K02603]
- ORC2 (110077760): origin recognition complex subunit 2 isoform X1 [K02604]
- ORC3 (110077272): origin recognition complex subunit 3 isoform X1 [K02605]
- ORC4 (110074930): origin recognition complex subunit 4 [K02606]
- ORC5 (110089731): origin recognition complex subunit 5 isoform X1 [K02607]
- ORC6 (110076310): origin recognition complex subunit 6 [K02608]
- GSK3B (110076947): glycogen synthase kinase-3 beta isoform X1 [K03083; EC 2.7.11.26]
- SKP1 (110079401): S-phase kinase-associated protein 1 [K03094]
- CUL1 (110088676): cullin-1 isoform X1 [K03347]
- ANAPC1 (110087010): anaphase-promoting complex subunit 1 [K03348]
- ANAPC2 (110087456): anaphase-promoting complex subunit 2 [K03349]
- CDC27 (110082049): cell division cycle protein 27 homolog isoform X1 [K03350]
- ANAPC4 (110072252): anaphase-promoting complex subunit 4 isoform X1 [K03351]
- ANAPC5 (110083821): anaphase-promoting complex subunit 5 [K03352]
- CDC16 (110074143): cell division cycle protein 16 homolog [K03353]
- ANAPC7 (110083857): anaphase-promoting complex subunit 7 isoform X1 [K03354]
- CDC23 (110077214): cell division cycle protein 23 homolog [K03355]
- ANAPC10 (110073634): anaphase-promoting complex subunit 10 isoform X1 [K03357]
- ANAPC11 (110090598): anaphase-promoting complex subunit 11 [K03358]
- CDC26 (110082954): anaphase-promoting complex subunit CDC26 [K03359]
- CDC20 (110073711): cell division cycle protein 20 homolog isoform X1 [K03363]
- FZR1 (110079275): fizzy-related protein homolog [K03364]
- PPP2R1A (110086512): serine/threonine-protein phosphatase 2A 65 kDa regulatory subunit A alpha isoform [K03456]
- RBX1 (110076073): E3 ubiquitin-protein ligase RBX1 [K03868; EC 2.3.2.32]
- SKP2 (110080059): S-phase kinase-associated protein 2 [K03875]
- MYC (110085305): myc proto-oncogene protein [K04377]
- PPP2CA (110079404): serine/threonine-protein phosphatase 2A catalytic subunit alpha isoform [K04382; EC 3.1.3.16]
- PPP2CB (110087364): serine/threonine-protein phosphatase 2A catalytic subunit beta isoform [K04382; EC 3.1.3.16]
- GADD45B (110072507): growth arrest and DNA damage-inducible protein GADD45 beta [K04402]
- GADD45A (110079870): growth arrest and DNA damage-inducible protein GADD45 alpha [K04402]
- GADD45G (110080579): growth arrest and DNA damage-inducible protein GADD45 gamma [K04402]
- TP53 (110087754): cellular tumor antigen p53 [K04451]
- EP300 (110076024): histone acetyltransferase p300 isoform X1 [K04498; EC 2.3.1.48]
- CREBBP (110089145): CREB-binding protein isoform X1 [K04498; EC 2.3.1.48]
- SMAD2 (110085053): mothers against decapentaplegic homolog 2 isoform X1 [K04500]
- 110088492: mothers against decapentaplegic homolog 4-like [K04501]
- SMAD4 (110088634): mothers against decapentaplegic homolog 4 isoform X1 [K04501]
- CCND1 (110073542): G1/S-specific cyclin-D1 [K04503]
- RBL1 (110073353): retinoblastoma-like protein 1 [K04681]
- E2F5 (110086867): transcription factor E2F5 isoform X1 [K04682]
- E2F4 (110088596): transcription factor E2F4 isoform X1 [K04682]
- TFDP1 (110074146): transcription factor Dp-1 isoform X1 [K04683]
- 110077364: cyclin-dependent kinase 4 inhibitor B-like [K04685]
- 110077365: cyclin-dependent kinase 4 inhibitor B-like [K04685]
- ATM (110084084): serine-protein kinase ATM [K04728; EC 2.7.11.1]
- PCNA (110072108): proliferating cell nuclear antigen isoform X1 [K04802]
- CDC25B (110079809): M-phase inducer phosphatase 2 [K05866; EC 3.1.3.48]
- CDC25C (110077149): M-phase inducer phosphatase 3 isoform X1 [K05867; EC 3.1.3.48]
- CCNB1 (110073972): G2/mitotic-specific cyclin-B1 [K05868]
- HDAC1 (110082788): histone deacetylase 1 [K06067; EC 3.5.1.98]
- HDAC2 (110088770): histone deacetylase 2 isoform X1 [K06067; EC 3.5.1.98]
- RB1 (110091007): retinoblastoma-associated protein [K06618]
- ABL1 (110079629): tyrosine-protein kinase ABL1 isoform X1 [K06619; EC 2.7.10.2]
- E2F3 (110072925): transcription factor E2F3 [K06620]
- CDKN2C (110076178): cyclin-dependent kinase inhibitor 2C [K06622]
- CDKN2D (110077984): cyclin-dependent kinase 4 inhibitor D isoform X1 [K06623]
- CDKN1B (110074986): cyclin-dependent kinase inhibitor 1B-like [K06624]
- 110075002: cyclin-dependent kinase inhibitor 1-like [K06625]
- CDKN1A (110079972): cyclin-dependent kinase inhibitor 1 isoform X1 [K06625]
- CCNE1 (110069793): G1/S-specific cyclin-E1 [K06626]
- CCNE2 (110074768): G1/S-specific cyclin-E2 [K06626]
- CCNA2 (110072825): cyclin-A2 [K06627]
- CCNA1 (110074005): cyclin-A1 isoform X1 [K06627]
- CDC45 (110085351): cell division control protein 45 homolog [K06628]
- DBF4 (110074701): protein DBF4 homolog A isoform X1 [K06629]
- DBF4B (110081355): protein DBF4 homolog B isoform X1 [K06629]
- YWHAE (110084281): 14-3-3 protein epsilon isoform X1 [K06630]
- PLK1 (110084996): serine/threonine-protein kinase PLK1 [K06631; EC 2.7.11.21]
- WEE1 (110077159): wee1-like protein kinase [K06632; EC 2.7.11.1]
- WEE2 (110078274): wee1-like protein kinase 2 [K06632; EC 2.7.11.1]
- PKMYT1 (110088382): membrane-associated tyrosine- and threonine-specific cdc2-inhibitory kinase [K06633; EC 2.7.11.1]
- CCNH (110073995): cyclin-H [K06634]
- PTTG1 (110087524): securin [K06635]
- SMC1B (110084558): structural maintenance of chromosomes protein 1B isoform X1 [K06636]
- SMC1A (110089194): structural maintenance of chromosomes protein 1A [K06636]
- CDC14A (110076510): dual specificity protein phosphatase CDC14A [K06639; EC 3.1.3.16, 3.1.3.48]
- CDC14B (110084173): dual specificity protein phosphatase CDC14B isoform X1 [K06639; EC 3.1.3.16, 3.1.3.48]
- ATR (110083527): LOW QUALITY PROTEIN: serine/threonine-protein kinase ATR-like [K06640; EC 2.7.11.1]
- CHEK2 (110083425): serine/threonine-protein kinase Chk2 [K06641; EC 2.7.11.1]
- PRKDC (110077653): LOW QUALITY PROTEIN: DNA-dependent protein kinase catalytic subunit [K06642; EC 2.7.11.1]
- MDM2 (110075109): E3 ubiquitin-protein ligase Mdm2 [K06643; EC 2.3.2.27]
- SFN (110086167): 14-3-3 protein sigma [K06644]
- CDC25A (110082540): M-phase inducer phosphatase 1 [K06645; EC 3.1.3.48]
- SMC3 (110071955): structural maintenance of chromosomes protein 3 isoform X1 [K06669]
- RAD21L1 (110070436): double-strand-break repair protein rad21-like protein 1 [K06670]
- RAD21 (110076970): double-strand-break repair protein rad21 homolog [K06670]
- STAG1 (110075797): cohesin subunit SA-1 isoform X1 [K06671]
- 110080686: cohesin subunit SA-2-like isoform X1 [K06671]
- STAG2 (110088612): cohesin subunit SA-2 [K06671]
- NIPBL (110080078): nipped-B-like protein isoform X1 [K06672]
- MAD1L1 (110084705): mitotic spindle assembly checkpoint protein MAD1 isoform X1 [K06679]
- TTK (110080925): dual specificity protein kinase TTK [K08866; EC 2.7.12.1]
- E2F2 (110086160): transcription factor E2F2-like isoform X1 [K09389]
- TFDP2 (110078436): transcription factor Dp-2 isoform X1 [K09392]
- CDKN1C (110076562): cyclin-dependent kinase inhibitor 1C [K09993]
- 110078878: G1/S-specific cyclin-D3-like isoform X1 [K10152]
- CCND3 (110080664): G1/S-specific cyclin-D3 [K10152]
- FBXO5 (110084538): F-box only protein 5 [K10292]
- ZBTB17 (110073166): zinc finger and BTB domain-containing protein 17 isoform X1 [K10500]
- CDT1 (110076343): DNA replication factor Cdt1 [K10727]
- ATRX (110074303): transcriptional regulator ATRX isoform X1 [K10779]
- MAU2 (110090594): MAU2 chromatid cohesion factor homolog [K11266]
- PDS5A (110075211): sister chromatid cohesion protein PDS5 homolog A isoform X1 [K11267]
- PDS5B (110076431): sister chromatid cohesion protein PDS5 homolog B [K11267]
- ESCO1 (110074937): N-acetyltransferase ESCO1 isoform X1 [K11268; EC 2.3.1.-]
- ESCO2 (110090544): N-acetyltransferase ESCO2 [K11268; EC 2.3.1.-]
- DDX11 (110076688): ATP-dependent DNA helicase DDX11 [K11273; EC 5.6.2.7]
- HDAC8 (110080216): histone deacetylase 8 isoform X1 [K11405; EC 3.5.1.98]
- 110084733: aurora kinase C-like [K11479; EC 2.7.11.1]
- 110088261: aurora kinase B-B-like [K11479; EC 2.7.11.1]
- KNL1 (110080116): kinetochore scaffold 1 [K11542]
- NDC80 (110079438): kinetochore protein NDC80 homolog [K11547]
- SGO1 (110086468): shugoshin 1 [K11580]
- PPP2R5C (110078919): serine/threonine-protein phosphatase 2A 56 kDa regulatory subunit gamma isoform isoform X1 [K11584]
- PPP2R5A (110079474): serine/threonine-protein phosphatase 2A 56 kDa regulatory subunit alpha isoform [K11584]
- 110080753: serine/threonine-protein phosphatase 2A 56 kDa regulatory subunit delta isoform [K11584]
- PPP2R5D (110087015): serine/threonine-protein phosphatase 2A 56 kDa regulatory subunit delta isoform-like [K11584]
- PPP2R5E (110087859): serine/threonine-protein phosphatase 2A 56 kDa regulatory subunit epsilon isoform isoform X1 [K11584]
- PPP2R5B (110090505): serine/threonine-protein phosphatase 2A 56 kDa regulatory subunit beta isoform [K11584]
- ANAPC13 (110075282): anaphase-promoting complex subunit 13 [K12456]
- TGFB1 (110088538): transforming growth factor beta-1 [K13375]
- 110083352: transforming growth factor beta-2-like [K13376]
- TGFB2 (110087066): transforming growth factor beta-2 [K13376]
- TGFB3 (110079121): transforming growth factor beta-3 isoform X1 [K13377]
- MAD2L2 (110073219): mitotic spindle assembly checkpoint protein MAD2B [K13728]
- YWHAZ (110074759): 14-3-3 protein zeta/delta [K16197]
- YWHAB (110076768): 14-3-3 protein beta/alpha [K16197]
- YWHAQ (110080588): 14-3-3 protein theta [K16197]
- YWHAH (110081982): 14-3-3 protein eta isoform X1 [K16198]
- YWHAG (110085144): 14-3-3 protein gamma [K16198]
- RBL2 (110082483): retinoblastoma-like protein 2 [K16332]
- CDCA5 (110069863): sororin [K17390]
- E2F1 (110090563): transcription factor E2F1 isoform X1 [K17454]
- CCNB2 (110074534): G2/mitotic-specific cyclin-B2 isoform X1 [K21770]
- CCNB3 (110080169): G2/mitotic-specific cyclin-B3 [K21771]
- TRIP13 (110091017): pachytene checkpoint protein 2 homolog isoform X1 [K22399]
- WAPL (110085614): wings apart-like protein homolog isoform X1 [K25163]
- ANAPC15 (110078165): anaphase-promoting complex subunit 15 isoform X1 [K25228]
- ANAPC16 (110073693): anaphase-promoting complex subunit 16 [K25229]
- MAD2L1BP (110089046): MAD2L1-binding protein [K26093]
- MTBP (110080549): mdm2-binding protein isoform X1 [K26116]
- TICRR (110072960): treslin [K26117]
